A KEGG organism pathway
Organism: Panthera pardus (leopard) (Eukaryotes > Animals > Mammals > Carnivora)
The steps and any description are KEGG's general ones. This genome's genes are matched to them by orthology.

## Interactions and regulation (reference wiring, genes placed by orthology)
  VWF group (VWF, THBS1, THBS4, COMP, THBS2, THBS3, LAMC1, LAMB1, LAMA2, LAMA1, FN1, COL1A2, COL1A1, COL2A1, COL4A3, COL4A2, COL4A6, COL4A5, COL4A1, COL4A4, COL6A2, COL6A1, COL6A3, COL6A5, COL6A6, COL9A1, COL9A3, COL9A2, LAMA3, LAMA5, LAMA4, LAMB2, LAMB3, LAMB4, LAMC2, LAMC3, CHAD, RELN, SPP1, VTN, TNC, TNXB, TNN, TNR, IBSP, 109258923 [COL6A], 109261967 [SPP1]) activates the complex of ITGB1 group (ITGB1, ITGB4, ITGB5, ITGB6, ITGB7, ITGB8) + ITGA2B group (ITGA2B, ITGA1, ITGA2, ITGA3, ITGA4, ITGA5, ITGA6, ITGAV, ITGA7, ITGA8, ITGA9, ITGA10, ITGA11).
  FLNA/FLNB binds the complex of ITGB1 group + ITGA2B group.
  ZYX binds ACTN1/ACTN4 and ACTG1/ACTB.
  ACTN1/ACTN4 binds the complex of ITGB1 group + ITGA2B group.
  VASP binds the complex of ITGB1 group + ITGA2B group and ACTG1/ACTB.
  EMP2 binds ITGB1 group.
  ITGB1 group binds CAV1/CAV2/CAV3 and PRKCA/PRKCB/PRKCG.
  ITGB1 group activates SRC and PTK2.
  CAV1/CAV2/CAV3 activates FYN.
  FYN activates SHC1 group (SHC1, SHC2, SHC3, SHC4) by phosphorylation.
  SHC1 group activates GRB2.
  GRB2 activates SOS2/SOS1.
  SOS2/SOS1 activates HRAS.
  HRAS activates PIK3CD group (PIK3CD, PIK3CA, PIK3CB, PIK3R3, PIK3R1, PIK3R2) and RAF1.
  PIK3CD group is linked to ILK/109261635 [ILK], PDPK1, AKT2/AKT3/AKT1 and VAV2/VAV3/VAV1 via Phosphatidylinositol-3,4,5-trisphosphate.
  PDPK1 phosphorylates AKT2/AKT3/AKT1.
  AKT2/AKT3/AKT1 inhibits GSK3B by phosphorylation.
  GSK3B inhibits CTNNB1 by phosphorylation.
  CTNNB1 induces expression of CCND1/CCND2/CCND3.
  ILK/109261635 [ILK] binds PXN.
  ILK/109261635 [ILK] phosphorylates AKT2/AKT3/AKT1.
  PXN binds the complex of ITGB1 group + ITGA2B group, VCL and PARVG/PARVB/PARVA.
  PXN acts indirectly on ACTG1/ACTB.
  PARVG/PARVB/PARVA binds the complex of ITGB1 group + ITGA2B group, ILK/109261635 [ILK] and ACTG1/ACTB.
  VCL binds ACTN1/ACTN4, TLN1/TLN2 and ACTG1/ACTB.
  TLN1/TLN2 binds the complex of ITGB1 group + ITGA2B group.
  VAV2/VAV3/VAV1 activates RAC1/RAC2/RAC3.
  RAC1/RAC2/RAC3 activates PAK1 group (PAK1, PAK2, PAK3, PAK4, PAK5, PAK6).
  RAC1/RAC2/RAC3 acts indirectly on MAPK9/MAPK10/MAPK8 (phosphorylation).
  RAC1/RAC2/RAC3 indirectly activates ACTG1/ACTB.
  PAK1 group phosphorylates RAF1 and MAP2K1.
  PAK1 group inhibits MYLK4 group (MYLK4, MYLK, MYLK3, MYLK2) by phosphorylation.
  MYLK4 group activates MYL2 group (MYL2, MYL5, MYL7, MYL9, MYL10, MYL11, 109248585 [MYL12], 109248586 [MYL12], 109258960 [MYLPF]) by phosphorylation.
  MYL2 group activates ACTG1/ACTB.
  RAF1 phosphorylates MAP2K1.
  RAF1 inhibits BAD by phosphorylation.
  MAP2K1 phosphorylates MAPK1/MAPK3.
  MAP2K1 inhibits BAD by phosphorylation.
  MAPK1/MAPK3 phosphorylates ELK1 and BCL2.
  ELK1 induces expression of CCND1/CCND2/CCND3 and BIRC2/XIAP/109257521 [BIRC2_3].
  MAPK9/MAPK10/MAPK8 phosphorylates JUN.
  JUN induces expression of CCND1/CCND2/CCND3.
  PRKCA/PRKCB/PRKCG activates PTK2 by phosphorylation.
  PTK2 activates PIK3CD group and GRB2.
  PTK2 phosphorylates SRC, RASGRF1 and BCAR1.
  PTK2 activates SHC1 group and PXN by phosphorylation.
  PTK2 acts indirectly on CAPN2.
  RASGRF1 activates RHOA.
  RHOA activates DIAPH1, ROCK1/ROCK2 and PIP5K1B/PIP5K1C/PIP5K1A.
  ROCK1/ROCK2 phosphorylates MYL2 group.
  ROCK1/ROCK2 inhibits PPP1CB group (PPP1CB, PPP1CA, PPP1CC, PPP1R12A, PPP1R12B, PPP1R12C) by phosphorylation.
  PPP1CB group inhibits MYL2 group by dephosphorylation.
  DIAPH1 acts indirectly on ACTG1/ACTB.
  PIP5K1B/PIP5K1C/PIP5K1A is linked to VCL and ACTG1/ACTB via 1-Phosphatidyl-D-myo-inositol 4,5-bisphosphate.
  SRC phosphorylates ARHGAP35/ARHGAP5.
  ARHGAP35/ARHGAP5 inhibits RHOA.
  CAPN2 inhibits TLN1/TLN2.
  BCAR1 activates CRKL/CRK.
  CRKL/CRK activates DOCK1, RAPGEF1 and PXN.
  RAPGEF1 activates RAP1A/RAP1B/109259557 [RAP1B].
  RAP1A/RAP1B/109259557 [RAP1B] activates MAPK9/MAPK10/MAPK8 and BRAF.
  BRAF phosphorylates MAP2K1.
  DOCK1 activates RAC1/RAC2/RAC3.
  PTEN inhibits PTK2 by dephosphorylation.
  PTEN inhibits Phosphatidylinositol-3,4,5-trisphosphate by dephosphorylation.
  Phosphatidylinositol-3,4,5-trisphosphate activates ILK/109261635 [ILK], PDPK1 and AKT2/AKT3/AKT1.
  CDC42 activates PAK1 group.
  CDC42 indirectly activates ACTG1/ACTB and RAC1/RAC2/RAC3.
  EGF group (EGF, PDGFA, PDGFB, VEGFA, VEGFB, PGF, VEGFD, VEGFC, PDGFC, PDGFD, IGF1, HGF) activates EGFR group (EGFR, PDGFRA, ERBB2, IGF1R, PDGFRB, FLT1, FLT4, KDR, MET).
  EGFR group activates SHC1 group, PTK2 and PIK3CD group.
  EMP1 binds EGFR group.

## Genes
  COL1A2 (109263702): collagen alpha-2(I) chain isoform X1 [K06236]
  COL1A1 (109247299): collagen alpha-1(I) chain isoform X1 [K06236]
  COL2A1 (109249029): collagen alpha-1(II) chain isoform X1 [K19719]
  COL4A3 (109264962): collagen alpha-3(IV) chain isoform X1 [K06237]
  COL4A2 (109264069): collagen alpha-2(IV) chain isoform X1 [K06237]
  COL4A6 (109253654): collagen alpha-6(IV) chain isoform X1 [K06237]
  COL4A5 (109253658): collagen alpha-5(IV) chain isoform X1 [K06237]
  COL4A1 (109263959): collagen alpha-1(IV) chain [K06237]
  COL4A4 (109264961): collagen alpha-4(IV) chain isoform X1 [K06237]
  COL6A2 (109258089): collagen alpha-2(VI) chain isoform X1 [K06238]
  COL6A1 (109258106): collagen alpha-1(VI) chain [K06238]
  COL6A3 (109264846): collagen alpha-3(VI) chain isoform X1 [K06238]
  109258923: collagen alpha-4(VI) chain-like isoform X1 [K06238]
  COL6A5 (109258949): collagen alpha-5(VI) chain isoform X1 [K06238]
  COL6A6 (109258972): collagen alpha-6(VI) chain [K06238]
  COL9A1 (109248201): collagen alpha-1(IX) chain [K08131]
  COL9A3 (109253350): collagen alpha-3(IX) chain [K08131]
  COL9A2 (109254858): collagen alpha-2(IX) chain isoform X1 [K08131]
  LAMA2 (109260619): laminin subunit alpha-2 [K05637]
  LAMA1 (109248611): laminin subunit alpha-1 isoform X1 [K05637]
  LAMA3 (109276486): laminin subunit alpha-3 isoform X1 [K06240]
  LAMA5 (109253358): laminin subunit alpha-5 [K06240]
  LAMA4 (109263563): LOW QUALITY PROTEIN: laminin subunit alpha-4 [K06241]
  LAMB1 (109268056): laminin subunit beta-1 [K05636]
  LAMB2 (109247785): laminin subunit beta-2 [K06243]
  LAMB3 (109255133): laminin subunit beta-3 [K06244]
  LAMB4 (109268053): laminin subunit beta-4 [K06245]
  LAMC1 (109253964): laminin subunit gamma-1 isoform X1 [K05635]
  LAMC2 (109253935): laminin subunit gamma-2 [K06246]
  LAMC3 (109249948): laminin subunit gamma-3 [K06247]
  CHAD (109247288): chondroadherin [K06248]
  RELN (109268114): reelin isoform X1 [K06249; EC 3.4.21.-]
  THBS1 (109263182): thrombospondin-1 [K16857]
  THBS4 (109274929): thrombospondin-4 [K04659]
  COMP (109247641): cartilage oligomeric matrix protein [K04659]
  THBS2 (109245441): thrombospondin-2 isoform X1 [K04659]
  THBS3 (109256247): thrombospondin-3 isoform X1 [K04659]
  FN1 (109265107): fibronectin isoform X1 [K05717]
  SPP1 (109276169): osteopontin isoform X1 [K06250]
  109261967: osteopontin [K06250]
  VTN (109251863): vitronectin [K06251]
  TNC (109269912): tenascin isoform X1 [K06252]
  TNXB (109260500): tenascin-X isoform X1 [K06252]
  TNN (109252955): tenascin-N isoform X1 [K06252]
  TNR (109253015): tenascin-R [K06252]
  VWF (109276146): von Willebrand factor [K03900]
  IBSP (109276234): bone sialoprotein 2 [K06253]
  ITGA1 (109275894): integrin alpha-1 isoform X1 [K06480]
  ITGA2 (109275896): integrin alpha-2 [K06481]
  ITGA2B (109258195): integrin alpha-IIb [K06476]
  ITGA3 (109247309): integrin alpha-3 isoform X1 [K06482]
  ITGA4 (109273952): integrin alpha-4 isoform X1 [K06483]
  ITGA5 (109249251): integrin alpha-5 [K06484]
  ITGA6 (109273006): integrin alpha-6 isoform X1 [K06485]
  ITGA7 (109270291): integrin alpha-7 isoform X1 [K06583]
  ITGA8 (109273690): integrin alpha-8 [K06584]
  ITGA9 (109248733): integrin alpha-9 [K06585]
  ITGA10 (109259168): integrin alpha-10 isoform X1 [K06586]
  ITGA11 (109262786): integrin alpha-11 isoform X1 [K06587]
  ITGAV (109274234): integrin alpha-V [K06487]
  ITGB1 (109276308): integrin beta-1 isoform X1 [K05719]
  ITGB4 (109276923): integrin beta-4 isoform X1 [K06525]
  ITGB5 (109266512): integrin beta-5 isoform X1 [K06588]
  ITGB6 (109271789): integrin beta-6 isoform X1 [K06589]
  ITGB7 (109249190): integrin beta-7 [K06590]
  ITGB8 (109263803): integrin beta-8 [K06591]
  EMP2 (109278309): epithelial membrane protein 2 [K26256]
  PDGFA (109251089): platelet-derived growth factor subunit A isoform X1 [K04359]
  PDGFB (109265580): platelet-derived growth factor subunit B isoform X1 [K17386]
  PDGFC (109262483): platelet-derived growth factor C [K05450]
  PDGFD (109257520): platelet-derived growth factor D [K05450]
  EGF (109248153): pro-epidermal growth factor isoform X1 [K04357]
  IGF1 (109265419): insulin-like growth factor I isoform X1 [K05459]
  VEGFA (109271390): vascular endothelial growth factor A [K05448]
  VEGFB (109246982): vascular endothelial growth factor B [K16858]
  PGF (109253846): placenta growth factor isoform X1 [K16859]
  VEGFD (109248315): vascular endothelial growth factor D [K05449]
  VEGFC (109257848): vascular endothelial growth factor C [K05449]
  HGF (109268152): hepatocyte growth factor isoform X1 [K05460]
  PDGFRA (109278988): platelet-derived growth factor receptor alpha [K04363; EC 2.7.10.1]
  PDGFRB (109275948): platelet-derived growth factor receptor beta [K05089; EC 2.7.10.1]
  IGF1R (109273360): insulin-like growth factor 1 receptor [K05087; EC 2.7.10.1]
  KDR (109278955): vascular endothelial growth factor receptor 2 [K05098; EC 2.7.10.1]
  EGFR (109267979): epidermal growth factor receptor isoform X1 [K04361; EC 2.7.10.1]
  FLT1 (109266122): vascular endothelial growth factor receptor 1 isoform X1 [K05096; EC 2.7.10.1]
  FLT4 (109278978): vascular endothelial growth factor receptor 3 isoform X1 [K05097; EC 2.7.10.1]
  MET (109248389): hepatocyte growth factor receptor isoform X1 [K05099; EC 2.7.10.1]
  ERBB2 (109247423): receptor tyrosine-protein kinase erbB-2 isoform X1 [K05083; EC 2.7.10.1]
  EMP1 (109268636): epithelial membrane protein 1 [K26255]
  SRC (109272472): proto-oncogene tyrosine-protein kinase Src isoform X1 [K05704; EC 2.7.10.2]
  ARHGAP35 (109253182): rho GTPase-activating protein 35 isoform X1 [K05732]
  ARHGAP5 (109254302): rho GTPase-activating protein 5 isoform X1 [K13709]
  RHOA (109247805): transforming protein RhoA [K04513]
  DIAPH1 (109252200): protein diaphanous homolog 1 isoform X1 [K05740]
  ROCK1 (109248559): rho-associated protein kinase 1 isoform X1 [K04514; EC 2.7.11.39]
  ROCK2 (109268495): rho-associated protein kinase 2 isoform X1 [K17388; EC 2.7.11.39]
  MYL2 (109277655): myosin regulatory light chain 2, ventricular/cardiac muscle isoform [K10351]
  MYL5 (109259322): myosin light chain 5 isoform X1 [K12753]
  MYL7 (109267914): myosin regulatory light chain 2, atrial isoform isoform X1 [K12754]
  MYL9 (109272490): myosin regulatory light polypeptide 9 isoform X1 [K12755]
  MYL10 (109250506): myosin regulatory light chain 10 [K12756]
  109248585: myosin regulatory light chain 12 [K12757]
  109248586: myosin regulatory light chain 12 [K12757]
  109258960: fast skeletal myosin light chain 2 [K12758]
  MYL11 (109258998): myosin regulatory light chain 2, skeletal muscle isoform [K12758]
  PPP1CB (109266491): serine/threonine-protein phosphatase PP1-beta catalytic subunit [K06269; EC 3.1.3.16]
  PPP1CA (109246846): serine/threonine-protein phosphatase PP1-alpha catalytic subunit [K06269; EC 3.1.3.16]
  PPP1CC (109277658): serine/threonine-protein phosphatase PP1-gamma catalytic subunit isoform X1 [K06269; EC 3.1.3.16]
  PPP1R12A (109270552): protein phosphatase 1 regulatory subunit 12A isoform X1 [K06270]
  PPP1R12B (109256388): protein phosphatase 1 regulatory subunit 12B isoform X1 [K12329]
  PPP1R12C (109259902): protein phosphatase 1 regulatory subunit 12C isoform X1 [K17457]
  MYLK4 (109249481): myosin light chain kinase family member 4 isoform X1 [K00907; EC 2.7.11.18]
  MYLK (109266499): myosin light chain kinase, smooth muscle isoform X1 [K00907; EC 2.7.11.18]
  MYLK3 (109270987): myosin light chain kinase 3 isoform X1 [K00907; EC 2.7.11.18]
  MYLK2 (109272590): myosin light chain kinase 2, skeletal/cardiac muscle [K00907; EC 2.7.11.18]
  PIP5K1B (109275437): phosphatidylinositol 4-phosphate 5-kinase type-1 beta isoform X1 [K00889; EC 2.7.1.68]
  PIP5K1C (109255916): phosphatidylinositol 4-phosphate 5-kinase type-1 gamma isoform X1 [K00889; EC 2.7.1.68]
  PIP5K1A (109256994): phosphatidylinositol 4-phosphate 5-kinase type-1 alpha isoform X1 [K00889; EC 2.7.1.68]
  ACTG1 (109276785): actin, cytoplasmic 2 [K05692]
  ACTB (109251167): actin, cytoplasmic 1 [K05692]
  RASGRF1 (109273575): ras-specific guanine nucleotide-releasing factor 1 isoform X1 [K04349]
  CAPN2 (109258888): calpain-2 catalytic subunit [K03853; EC 3.4.22.53]
  ACTN1 (109268265): alpha-actinin-1 isoform X1 [K05699]
  ACTN4 (109256593): alpha-actinin-4 isoform X1 [K05699]
  TLN1 (109270161): talin-1 isoform X1 [K06271]
  TLN2 (109262894): talin-2 [K06271]
  FLNA (109259850): filamin-A [K04437]
  FLNB (109279138): filamin-B [K27392]
  PXN (109277539): paxillin isoform X1 [K05760]
  109261635: integrin-linked protein kinase isoform X1 [K06272; EC 2.7.11.1]
  ILK (109271076): integrin-linked protein kinase isoform X1 [K06272; EC 2.7.11.1]
  ZYX (109269180): zyxin [K06273]
  VASP (109253231): vasodilator-stimulated phosphoprotein isoform X1 [K06274]
  VCL (109264429): vinculin isoform X1 [K05700]
  PARVG (109265693): gamma-parvin isoform X1 [K06275]
  PARVB (109265694): beta-parvin isoform X1 [K06275]
  PARVA (109271150): alpha-parvin isoform X1 [K06275]
  PDPK1 (109278175): 3-phosphoinositide-dependent protein kinase 1 isoform X1 [K06276; EC 2.7.11.1]
  AKT2 (109256570): RAC-beta serine/threonine-protein kinase [K04456; EC 2.7.11.1]
  AKT3 (109251379): RAC-gamma serine/threonine-protein kinase isoform X1 [K04456; EC 2.7.11.1]
  AKT1 (109257810): RAC-alpha serine/threonine-protein kinase isoform X1 [K04456; EC 2.7.11.1]
  GSK3B (109266441): glycogen synthase kinase-3 beta isoform X1 [K03083; EC 2.7.11.26]
  CTNNB1 (109248805): catenin beta-1 [K02105]
  PRKCA (109277056): protein kinase C alpha type isoform X1 [K02677; EC 2.7.11.13]
  PRKCB (109255537): protein kinase C beta type isoform X1 [K19662; EC 2.7.11.13]
  PRKCG (109259277): protein kinase C gamma type isoform X1 [K19663; EC 2.7.11.13]
  PTK2 (109273067): focal adhesion kinase 1 isoform X1 [K05725; EC 2.7.10.2]
  PIK3CD (109274075): phosphatidylinositol 4,5-bisphosphate 3-kinase catalytic subunit delta isoform isoform X1 [K00922; EC 2.7.1.153]
  PIK3CA (109275159): phosphatidylinositol 4,5-bisphosphate 3-kinase catalytic subunit alpha isoform [K00922; EC 2.7.1.153]
  PIK3CB (109259912): phosphatidylinositol 4,5-bisphosphate 3-kinase catalytic subunit beta isoform [K00922; EC 2.7.1.153]
  PIK3R3 (109266953): phosphatidylinositol 3-kinase regulatory subunit gamma [K02649]
  PIK3R1 (109275060): phosphatidylinositol 3-kinase regulatory subunit alpha isoform X1 [K02649]
  PIK3R2 (109247606): phosphatidylinositol 3-kinase regulatory subunit beta [K02649]
  PTEN (109255395): phosphatidylinositol 3,4,5-trisphosphate 3-phosphatase and dual-specificity protein phosphatase PTEN isoform X1 [K01110; EC 3.1.3.16, 3.1.3.48, 3.1.3.67]
  VAV2 (109258267): guanine nucleotide exchange factor VAV2 isoform X1 [K05730]
  VAV3 (109271959): guanine nucleotide exchange factor VAV3 isoform X1 [K05730]
  VAV1 (109261030): proto-oncogene vav isoform X1 [K05730]
  RAC1 (109251192): ras-related C3 botulinum toxin substrate 1 isoform X1 [K04392]
  RAC2 (109265228): ras-related C3 botulinum toxin substrate 2 [K07860]
  RAC3 (109277132): ras-related C3 botulinum toxin substrate 3 [K07861]
  PAK1 (109267249): serine/threonine-protein kinase PAK 1 [K04409; EC 2.7.11.1]
  PAK2 (109266552): serine/threonine-protein kinase PAK 2 [K04410; EC 2.7.11.1]
  PAK3 (109253672): serine/threonine-protein kinase PAK 3 isoform X1 [K05733; EC 2.7.11.1]
  PAK4 (109256627): serine/threonine-protein kinase PAK 4 [K05734; EC 2.7.11.1]
  PAK5 (109274718): serine/threonine-protein kinase PAK 5 isoform X1 [K05736; EC 2.7.11.1]
  PAK6 (109263168): serine/threonine-protein kinase PAK 6 isoform X1 [K05735; EC 2.7.11.1]
  CDC42 (109274276): cell division control protein 42 homolog [K04393]
  BCAR1 (109245694): breast cancer anti-estrogen resistance protein 1 isoform X1 [K05726]
  CRKL (109259695): crk-like protein [K04438]
  CRK (109255155): adapter molecule crk isoform X1 [K04438]
  DOCK1 (109252245): dedicator of cytokinesis protein 1 [K13708]
  RAPGEF1 (109249998): rap guanine nucleotide exchange factor 1 [K06277]
  RAP1A (109272045): ras-related protein Rap-1A isoform X1 [K04353]
  109259557: Ras-related protein Rap-1B [K07836]
  RAP1B (109270479): ras-related protein Rap-1b [K07836]
  MAPK9 (109278973): mitogen-activated protein kinase 9 isoform X1 [K04440; EC 2.7.11.24]
  MAPK10 (109276314): mitogen-activated protein kinase 10 isoform X1 [K04440; EC 2.7.11.24]
  MAPK8 (109264550): mitogen-activated protein kinase 8 isoform X1 [K04440; EC 2.7.11.24]
  JUN (109266785): transcription factor AP-1 [K04448]
  BRAF (109269114): serine/threonine-protein kinase B-raf isoform X1 [K04365; EC 2.7.11.1]
  CAV1 (109248391): caveolin-1 isoform X1 [K06278]
  CAV2 (109248392): caveolin-2 isoform X1 [K12958]
  CAV3 (109254405): caveolin-3 [K12959]
  FYN (109263555): tyrosine-protein kinase Fyn isoform X1 [K05703; EC 2.7.10.2]
  SHC1 (109256269): SHC-transforming protein 1 isoform X1 [K06279]
  SHC2 (109257730): SHC-transforming protein 2 isoform X1 [K17447]
  SHC3 (109275536): SHC-transforming protein 3 isoform X1 [K17448]
  SHC4 (109263016): SHC-transforming protein 4 [K17449]
  GRB2 (109276940): growth factor receptor-bound protein 2 [K04364]
  SOS2 (109268505): son of sevenless homolog 2 isoform X1 [K03099]
  SOS1 (109265500): son of sevenless homolog 1 isoform X1 [K03099]
  HRAS (109259759): GTPase HRas [K02833]
  RAF1 (109257492): RAF proto-oncogene serine/threonine-protein kinase isoform X1 [K04366; EC 2.7.11.1]
  MAP2K1 (109262816): dual specificity mitogen-activated protein kinase kinase 1 isoform X1 [K04368; EC 2.7.12.2]
  MAPK1 (109259699): mitogen-activated protein kinase 1 [K04371; EC 2.7.11.24]
  MAPK3 (109261343): mitogen-activated protein kinase 3 [K04371; EC 2.7.11.24]
  ELK1 (109248161): ETS domain-containing protein Elk-1 [K04375]
  CCND1 (109246902): G1/S-specific cyclin-D1 [K04503]
  CCND2 (109276198): G1/S-specific cyclin-D2 [K10151]
  CCND3 (109271613): G1/S-specific cyclin-D3 isoform X1 [K10152]
  109257521: baculoviral IAP repeat-containing protein 3-like [K16060]
  BIRC2 (109257526): baculoviral IAP repeat-containing protein 2 [K16060]
  XIAP (109250719): E3 ubiquitin-protein ligase XIAP [K04725; EC 2.3.2.27]
  BAD (109246663): bcl2-associated agonist of cell death [K02158]
  BCL2 (109275625): apoptosis regulator Bcl-2 [K02161]

## Compounds on the reference map, across all species
1-Phosphatidyl-D-myo-inositol 4,5-bisphosphate; Phosphatidylinositol-3,4,5-trisphosphate

This pathway is Focal adhesion - Panthera pardus (leopard).
KEGG pathway ppad04510
Class: Cellular Processes > Cellular community - eukaryotes

Cell-matrix adhesions play essential roles in important biological processes including cell motility, cell proliferation, cell differentiation, regulation of gene expression and cell survival. At the cell-extracellular matrix contact points, specialized structures are formed and termed focal adhesions, where bundles of actin filaments are anchored to transmembrane receptors of the integrin family through a multi-molecular complex of junctional plaque proteins. Some of the constituents of focal adhesions participate in the structural link between membrane receptors and the actin cytoskeleton, while others are signalling molecules, including different protein kinases and phosphatases, their substrates, and various adapter proteins. Integrin signaling is dependent upon the non-receptor tyrosine kinase activities of the FAK and src proteins as well as the adaptor protein functions of FAK, src and Shc to initiate downstream signaling events. These signalling events culminate in reorganization of the actin cytoskeleton; a prerequisite for changes in cell shape and motility, and gene expression. Similar morphological alterations and modulation of gene expression are initiated by the binding of growth factors to their respective receptors, emphasizing the considerable crosstalk between adhesion- and growth factor-mediated signalling.

## Related pathways
  MAPK signaling pathway; Cytokine-cytokine receptor interaction; Phosphatidylinositol signaling system; Cell cycle; PI3K-Akt signaling pathway; Wnt signaling pathway; ECM-receptor interaction; Regulation of actin cytoskeleton
